Pathway: Nicotinate and nicotinamide metabolism - Niabella defluvii
KEGG pathway ndf00760
Organism: Niabella defluvii (Prokaryotes > Bacteria > Bacteroidota > Niabella)
Genes are placed on KEGG's reference pathway by orthology. The organism may not use every step.
Only part of this genome's gene assignments is listed here.
Class: Metabolism > Metabolism of cofactors and vitamins

## Reactions
- Quinolinate => Nicotinate D-ribonucleotide. Nicotinate D-ribonucleotide + Diphosphate + CO2 <=> Quinolinate + 5-Phospho-alpha-D-ribose 1-diphosphate (R03348, EC 2.4.2.19). Catalysed by nicotinate-nucleotide pyrophosphorylase (carboxylating): nadC (KRR40_08285).
- Nicotinate D-ribonucleotide <=> Deamino-NAD+. ATP + Nicotinate D-ribonucleotide <=> Diphosphate + Deamino-NAD+ (R03005, EC 2.7.7.18). Catalysed by nicotinate-nucleotide adenylyltransferase: KRR40_15815.
- Nicotinamide D-ribonucleotide <=> NAD+. ATP + Nicotinamide D-ribonucleotide <=> Diphosphate + NAD+ (R00137, EC 2.7.7.18). Catalysed by nicotinate-nucleotide adenylyltransferase: KRR40_15815.
